Protein lipoylation via endogenous pathway in Roseovarius gaetbuli

Class: Protein modification. Proteins placed by automatic annotation (unreviewed entries).

Sub-pathway: protein N(6)-(lipoyl)lysine from octanoyl-[acyl-carrier-protein]
Step 1 of 2: lipoyl(octanoyl) transferase (EC 2.3.1.181). Genes: lipB (ROG8370_01676, A0A1X6Z4Q1)
  octanoyl-[ACP] + L-lysyl-[protein] = N(6)-octanoyl-L-lysyl-[protein] + holo-[ACP] + H(+) [RHEA:17665]
Step 2 of 2: lipoyl synthase (EC 2.8.1.8). Genes: lipA (ROG8370_00172, A0A1X6Y4D4)
  [[Fe-S] cluster scaffold protein carrying a second [4Fe-4S](2+) cluster] + N(6)-octanoyl-L-lysyl-[protein] + 2 oxidized [2Fe-2S]-[ferredoxin] + 2 S-adenosyl-L-methionine + 4 H(+) = [[Fe-S] cluster scaffold protein] + N(6)-[(R)-dihydrolipoyl]-L-lysyl-[protein] + 4 Fe(3+) + 2 hydrogen sulfide + 2 5'-deoxyadenosine + 2 L-methionine + 2 reduced [2Fe-2S]-[ferredoxin] [RHEA:16585]
